Target: Dcph1
Organism: Rattus norvegicus (translated from human by orthology)
Identifier: A0A8I6A1F9

Regulation collected from pathway and interaction resources:
- A0A0G2JSI8 regulates transcription of Dcph1 [HTRIdb; PMID 20610535]
- Foxp3 regulates transcription of Dcph1 [HTRIdb; PMID 20554955]
- Binding partners, no direction known: Ppp3ca [HuRI, IntAct; PMID 32296183]